Primary root development

Organism: Oryza barthii
Source: Plant Reactome R-OBA-9030654; GO: primary root development (GO:0080022)

Inferred computationally, by protein orthology, from the curated rice pathway; names of forms and residue numbers follow that pathway's proteins.

Part of: Root structure development

Steps (the source gives no order):

1. Expression of ASL1
Outputs: OBART03G14500
Location: plastid

2. Expression of CINV1
Outputs: OBART02G20100
Location: cytosol

3. Expression of DGL1
Outputs: OBART07G07030
Location: nucleoplasm

4. Expression of GATB
Outputs: GATB
Location: mitochondrial matrix

5. Expression of GLU3
Outputs: OBART04G17410
Location: plasma membrane

6. Expression of GNA1
Outputs: OBART09G14680
Location: cytosol

7. Expression of MOGS
Outputs: OBART01G42080
Location: endoplasmic reticulum membrane

8. Expression of SHB
Outputs: OBART05G15060
Location: nucleoplasm

9. Expression of SPR1
Outputs: OBART01G40490
Location: mitochondrion

10. Expression of TOP1
Outputs: OBART08G03260
Location: nucleoplasm

11. Expression of ORC3
Outputs: OBART10G09240
Location: nucleoplasm

12. Proteosomal degradation of IAA13
Inputs: OBART03G33710
Location: nucleoplasm

13. Expression of LBD1-8
Outputs: OBART01G35680
Location: nucleoplasm

Participating genes (13): GATB, OBART01G35680, OBART01G40490, OBART01G42080, OBART02G20100, OBART03G14500, OBART03G33710, OBART04G17410, OBART05G15060, OBART07G07030, OBART08G03260, OBART09G14680, OBART10G09240